Carbohydrate metabolism > oxidative pentose phosphate pathway
Triticum turgidum, MapMan bin assignment (PLAZA 5.0)

Identifier: 3.9
Parent bin: Carbohydrate metabolism
Child terms with annotated genes: Carbohydrate metabolism > oxidative pentose phosphate pathway > oxidative phase (21); Carbohydrate metabolism > oxidative pentose phosphate pathway > non-oxidative phase (11)

Carbohydrate metabolism > oxidative pentose phosphate pathway > oxidative phase (21):
TRITD6Bv1G126600, TRITD2Bv1G171820, TRITD2Av1G207630, TRITD7Av1G001090, TRITD1Bv1G198650, TRITD2Av1G015200, TRITD5Av1G179970, TRITD4Bv1G112200, TRITD6Av1G131780, TRITD6Bv1G064360, TRITD5Bv1G169410, TRITD2Bv1G020020, TRITD3Bv1G270260, TRITD7Av1G026880, TRITD4Av1G063640, TRITD7Av1G007490, TRITD1Av1G203880, TRITD2Av1G058970, TRITD2Bv1G069330, TRITD7Av1G112100, TRITD6Av1G052520

Carbohydrate metabolism > oxidative pentose phosphate pathway > non-oxidative phase (11):
TRITD2Av1G017410, TRITD2Av1G108500, TRITD2Bv1G023880, TRITD2Bv1G134340, TRITD3Av1G249580, TRITD3Bv1G241180, TRITD4Av1G243360, TRITD5Av1G167420, TRITD5Bv1G159140, TRITD6Bv1G020660, TRITD7Av1G018600
